Cytoskeleton organisation > actin and tubulin folding > post-CCT Tubulin folding pathway > TFC tubulin folding cofactors > cofactor (TFC-D)
Cucumis sativus, MapMan bin assignment (MapMan store resource 536)

Identifier: 20.3.3.1.4
Parent bin: Cytoskeleton organisation > actin and tubulin folding > post-CCT Tubulin folding pathway > TFC tubulin folding cofactors

Genes assigned to this bin (1):
- csav3_6g006310
